Butanoate metabolism in Klebsiella aerogenes G7
Subsystem of AGORA2 Klebsiella aerogenes G7, a genome-scale metabolic model of Klebsiella aerogenes G7, version 2.01. It holds 10 reactions and 12 genes.
Reactions are grouped by the subsystem they have in other AGORA2 strains.

reaction | equation | compartment | EC | gene rule | PMID
acetolactate decarboxylase | (S)-2-Acetolactate + H+ => (R)-Acetoin + CO2 | cytoplasm | 4.1.1.5 | Klebsiella_aerogenes_G7__.RAST.CDS.1819 | -
acetoin dehydrogenase complex | (R)-Acetoin + CoA + NAD+ <=> Acetaldehyde + Acetyl-CoA + H+ + NADH | cytoplasm | 2.3.1.190 | - | -
R R butanediol dehydrogenase | R R 2 3 Butanediol + NAD+ <=> (R)-Acetoin + H+ + NADH | cytoplasm | 1.1.1.4 | Klebsiella_aerogenes_G7__.RAST.CDS.1821 | -
acyl-CoA dehydrogenase (butanoyl-CoA) | crotonoyl-CoA(4-) + H+ + NADH <=> Butanoyl-CoA + NAD+ | cytoplasm | 1.3.8.1 | Klebsiella_aerogenes_G7__.RAST.CDS.3026 or Klebsiella_aerogenes_G7__.RAST.CDS.1871 | -
(R)-3-Hydroxybutanoate:NAD+ oxidoreductase | (R)-3-hydroxybutyrate + NAD+ <=> Acetoacetate + H+ + NADH | cytoplasm | 1.1.1.30 | Klebsiella_aerogenes_G7__.RAST.CDS.1816 | -
malate decarboxylating oxidoreductase (decarboxylating) | D-Malate + NAD+ => CO2 + NADH + Pyruvate | cytoplasm | 1.1.1.83 | Klebsiella_aerogenes_G7__.RAST.CDS.2157 and Klebsiella_aerogenes_G7__.RAST.CDS.2157 | -
acetoacetyl-CoA reductase reversible | Acetoacetyl-CoA + H+ + NADPH => (S)-3-hydroxybutanoyl-CoA(4-) + NADP+ | cytoplasm | - | Klebsiella_aerogenes_G7__.RAST.CDS.1814 | -
(S)-3-Hydroxybutanoyl-coa[c] 3-epimerase | (S)-3-hydroxybutanoyl-CoA(4-) <=> (R)-3-hydroxybutanoyl-CoA(4-) | cytoplasm | 5.1.2.3 | Klebsiella_aerogenes_G7__.RAST.CDS.116 or Klebsiella_aerogenes_G7__.RAST.CDS.3885 | -
succinate-semialdehyde dehydrogenase (NAD), reversible | H2O + NAD+ + Succinic semialdehyde <=> 2 H+ + NADH + Succinate | cytoplasm | 1.2.1.16, 1.2.1.24 | Klebsiella_aerogenes_G7__.RAST.CDS.3359 or Klebsiella_aerogenes_G7__.RAST.CDS.1590 | -
succinate-semialdehyde dehydrogenase (NADP), reversible | H2O + NADP+ + Succinic semialdehyde <=> 2 H+ + NADPH + Succinate | cytoplasm | 1.2.1.16 | Klebsiella_aerogenes_G7__.RAST.CDS.2985 | -

Genes: Klebsiella_aerogenes_G7__.RAST.CDS.116, Klebsiella_aerogenes_G7__.RAST.CDS.3885, Klebsiella_aerogenes_G7__.RAST.CDS.1819, Klebsiella_aerogenes_G7__.RAST.CDS.3026, Klebsiella_aerogenes_G7__.RAST.CDS.1871, Klebsiella_aerogenes_G7__.RAST.CDS.1816, Klebsiella_aerogenes_G7__.RAST.CDS.1821, Klebsiella_aerogenes_G7__.RAST.CDS.2157, Klebsiella_aerogenes_G7__.RAST.CDS.1814, Klebsiella_aerogenes_G7__.RAST.CDS.3359, Klebsiella_aerogenes_G7__.RAST.CDS.1590, Klebsiella_aerogenes_G7__.RAST.CDS.2985